Propanoate metabolism - Enterobacter hormaechei subsp. hormaechei
KEGG pathway eclz00640
Organism: Enterobacter hormaechei subsp. hormaechei (Prokaryotes > Bacteria > Enterobacteria > Enterobacter)
Genes are placed on KEGG's reference pathway by orthology. The organism may not use every step.
Class: Metabolism > Carbohydrate metabolism

Reactions:
* Propenoyl-CoA <=> 3-Hydroxypropionyl-CoA. 3-Hydroxypropionyl-CoA <=> Propenoyl-CoA + H2O (R03045, EC 4.2.1.17). Catalysed by enoyl-CoA hydratase: LI64_10415; 3-hydroxyacyl-CoA dehydrogenase / enoyl-CoA hydratase / 3-hydroxybutyryl-CoA epimerase: fadJ (LI64_15040); 3-hydroxyacyl-CoA dehydrogenase / enoyl-CoA hydratase / 3-hydroxybutyryl-CoA epimerase / enoyl-CoA isomerase: fadB (LI64_20915).
* (Z)-But-2-ene-1,2,3-tricarboxylate <=> (2S,3R)-3-Hydroxybutane-1,2,3-tricarboxylate. (2S,3R)-3-Hydroxybutane-1,2,3-tricarboxylate <=> (Z)-But-2-ene-1,2,3-tricarboxylate + H2O (R04425, EC 4.2.1.99). Catalysed by aconitate hydratase 2 / 2-methylisocitrate dehydratase: LI64_03900; aconitate hydratase A / 2-methylisocitrate dehydratase: LI64_12020.
* (2S,3R)-3-Hydroxybutane-1,2,3-tricarboxylate <=> Succinate. (2S,3R)-3-Hydroxybutane-1,2,3-tricarboxylate <=> Pyruvate + Succinate (R00409, EC 4.1.3.30). Catalysed by isocitrate/methylisocitrate lyase: LI64_01530.
* Propanoyl-CoA <=> Propionyladenylate. Propionyladenylate + CoA <=> AMP + Propanoyl-CoA (R00926, EC 6.2.1.1). Catalysed by acetyl-CoA synthetase: LI64_01815.
* Propionyladenylate <=> Propanoate. ATP + Propanoate <=> Diphosphate + Propionyladenylate (R01354, EC 6.2.1.1). Catalysed by acetyl-CoA synthetase: LI64_01815.
* Propanoyl phosphate <=> Propanoyl-CoA. Propanoyl-CoA + Orthophosphate <=> Propanoyl phosphate + CoA (R00921, EC 2.3.1.8). Catalysed by phosphate acetyltransferase: LI64_14835.
* 2-Oxobutanoate <=> Propanoyl-CoA. 2-Oxobutanoate + CoA <=> Propanoyl-CoA + Formate (R06987, EC 2.3.1.54). Catalysed by formate C-acetyltransferase: LI64_07790, LI64_18800.
* Enzyme N6-(dihydrolipoyl)lysine => Enzyme N6-(lipoyl)lysine. Enzyme N6-(dihydrolipoyl)lysine + NAD+ <=> Enzyme N6-(lipoyl)lysine + NADH + H+ (R07618, EC 1.8.1.4). Catalysed by dihydrolipoyl dehydrogenase: LI64_03880.
* Propanoate <=> Propanoyl phosphate. ATP + Propanoate <=> ADP + Propanoyl phosphate (R01353, EC 2.7.2.1, 2.7.2.15). Catalysed by acetate kinase: LI64_14830; propionate kinase: LI64_18805.
* Propenoyl-CoA => Propanoyl-CoA. Propanoyl-CoA + NADP+ <=> Propenoyl-CoA + NADPH + H+ (R00919, EC 1.3.1.-). Catalysed by acrylyl-CoA reductase (NADPH): LI64_19415.
* beta-Alanine <=> 3-Oxopropanoate. beta-Alanine + 2-Oxoglutarate <=> 3-Oxopropanoate + L-Glutamate (R00908, EC 2.6.1.19). Catalysed by 4-aminobutyrate aminotransferase: LI64_20320.
* Acetyl-CoA => Malonyl-CoA. ATP + Acetyl-CoA + HCO3- <=> ADP + Orthophosphate + Malonyl-CoA (R00742, EC 6.4.1.2). Catalysed by acetyl-CoA carboxylase, biotin carboxylase subunit: LI64_19440; acetyl-CoA carboxylase carboxyl transferase subunit alpha: LI64_04325; acetyl-CoA carboxylase carboxyl transferase subunit beta: LI64_14955; acetyl-CoA carboxylase biotin carboxyl carrier protein: LI64_19435.
* Succinate <=> Succinyl-CoA. ATP + Succinate + CoA <=> ADP + Orthophosphate + Succinyl-CoA (R00405, EC 6.2.1.5). Catalysed by succinyl-CoA synthetase alpha subunit: LI64_06755; succinyl-CoA synthetase beta subunit: sucC (LI64_06750).
* Glycerone phosphate => Methylglyoxal. Glycerone phosphate <=> Methylglyoxal + Orthophosphate (R01016, EC 4.2.3.3). Catalysed by methylglyoxal synthase: mgsA (LI64_08050).
* Methylglyoxal => Hydroxyacetone. Methylglyoxal + NADPH + H+ <=> Hydroxyacetone + NADP+ (R02528, EC 1.1.1.-). Catalysed by NADP-dependent alcohol dehydrogenase: LI64_17875.
* Hydroxyacetone => Propane-1,2-diol. Propane-1,2-diol + NAD+ <=> Hydroxyacetone + NADH + H+ (R10717, EC 1.1.1.6). Catalysed by glycerol dehydrogenase: gldA (LI64_21265).
* (S)-Lactaldehyde <=> Methylglyoxal. (S)-Lactaldehyde + NAD+ <=> Methylglyoxal + NADH + H+ (R10715, EC 1.1.1.6). Catalysed by glycerol dehydrogenase: gldA.

Compounds on the reference map, across all species:
Acetyl-CoA; Oxaloacetate; Succinate; Thiamin diphosphate; Malonyl-CoA; Succinyl-CoA; beta-Alanine; Propanoyl-CoA; 2-Oxobutanoate; Glycerone phosphate; Propanoate; (S)-Lactate; 3-Oxopropanoate; (S)-Lactaldehyde; Propanal; Acrylic acid; Methylglyoxal; Propane-1,2-diol; (S)-Methylmalonyl-CoA; Propynoate; Lactoyl-CoA; Propenoyl-CoA; 3-Hydroxypropanoate; (R)-Methylmalonyl-CoA; Methylmalonate; 2-Methylcitrate; beta-Alanyl-CoA; Propanoyl phosphate; (Z)-But-2-ene-1,2,3-tricarboxylate; (2S,3R)-3-Hydroxybutane-1,2,3-tricarboxylate; Hydroxyacetone; 3-Hydroxypropionyl-CoA; Propane-1-ol; Propionyladenylate; 2-Hydroxybutanoic acid; 3-Oxopropionyl-CoA; (S)-Methylmalonate semialdehyde; Enzyme N6-(lipoyl)lysine; Enzyme N6-(dihydrolipoyl)lysine; 2-(alpha-Hydroxypropyl)thiamine diphosphate; Enzyme N6-(S-propyldihydrolipoyl)lysine; 2-Methyl-trans-aconitate

Related pathways:
* Glycolysis / Gluconeogenesis; Citrate cycle (TCA cycle); Glycine, serine and threonine metabolism; Cysteine and methionine metabolism; Valine, leucine and isoleucine degradation; beta-Alanine metabolism; Pyruvate metabolism; C5-Branched dibasic acid metabolism; Pantothenate and CoA biosynthesis
